MapMan bin: Phytohormone action > signalling peptides > NCRP (non-cysteine-rich-peptide) category > TDL-peptide activity > TDL-precursor polypeptide
Species: Lolium perenne
Database: MapMan bin assignment (PLAZA 5.0)
Identifier: 11.10.1.7.1
Parent bin: Phytohormone action > signalling peptides > NCRP (non-cysteine-rich-peptide) category > TDL-peptide activity

Genes assigned to this bin (2):
- V3.Lp_chr4_0G11002
- V3.Lp_chr5_0G5902
